One subsystem of EMBL GEMs Bacillus coagulans DSM 1 ATCC 7050, a genome-scale metabolic model of Bacillus coagulans DSM 1 ATCC 7050: 3 reactions and 2 genes.
The model file names no subsystems; reactions are grouped by the subsystem or pathway that their identifiers have in BiGG, VMH, KEGG or MetaCyc, so a group may be only a fragment of its pathway.

1. Dihydroneopterin aldolase
   Dihydroneopterin → Glycolaldehyde + 2 Amino 4 hydroxy 6 hydroxymethyl 7 8 dihydropteridine  (cytosol)
   Genes: folB

2. Dihydropteroate synthase
   4-Aminobenzoate + 2 Amino 4 hydroxy 6 hydroxymethyl 7 8 dihydropteridine → Dihydropteroate + H2O  (cytosol)
   Genes: folP

3. PABB, EC 2.6.1.85
   Chorismate + Ammonium → 4-amino-4-deoxychorismate + H2O  (cytosol)

Subsystem: Folate biosynthesis